Organism: Amaranthus hypochondriacus
Source: AhypochondriacusCyc enzyme list, placed on PMN pathways by enzyme name (computationally predicted pathway/genome database)

Reaction steps:
1. a phosphate monoester + H2O => an alcohol + phosphate (EC 3.1.3.2)
   enzyme: acid phosphatase / phosphotransferase, encoded by AH012620, AH000538, AH001566, AH012434, AH021827, AH022582, AH021828, AH021829, AH014449, AH020682, AH020683, AH020924, AH005888, AH005887, AH010553, AH010861, AH008191, AH006940, AH007544, AH007518, AH008965, AH019417, AH004611
   enzyme: acid phosphatase, encoded by AH014257

Genes (24): AH012620, AH000538, AH001566, AH012434, AH021827, AH014257, AH022582, AH021828, AH021829, AH014449, AH020682, AH020683, AH020924, AH005888, AH005887, AH010553, AH010861, AH008191, AH006940, AH007544, AH007518, AH008965, AH019417, AH004611

The pathway described above is: phosphate acquisition

Identifier: PWY-6348
Pathway class: Phosphorus Compound Metabolism
Evidence in the reference record: computational

Summary (from the reference record of this pathway):
General Background Plant growth and development requires macro and micronutrients, some of which are available only from external sources like the soil in which they grow. Phosphorous is one such essential macronutrient, it is usually absorbed and utilized by the plants in the form of phosphate (also known as inorganic phosphate, or Pi) [PMID 18713395]. Many soils are deficient in phosphate, leading to phosphate starvation for plants growing in them. Plants develop several strategies to overcome phosphate limitation, including morphological, biochemical and physiological responses to enhance the acquisition of this vital macronutrient. These combined responses enhance the chances of plants to survive the prospects of phosphate starvation. Due to continous leaching, ancient soils are known to become limited in the availability of phosphate. Once absorbed, the phosphate is utilized inside the cells at optimum cellular concentration for the various developmental and biochemical processes. Phosphate acquisition is a complicated process and has various modified routes. The phosphate homeostasis is maintained by acquisition, limited consumption and effective recycling, when the supply and demand is not equitable. The molecular basis for these strategies is being studied in a number of species [PMID 19168668]. The Gulf Ryegrass is an ideal model plant as it hyperaccumulates phosphate utilizing multiple acquisition and mobilization systems under varying phosphate regimes [PMID 1882180]. In some plants the chief enzymes that partcipate in the transport and recycling of phosphate are developmentally regulated [PMID 12021284]. About This Pathway The Purple Acid Phosphatases (PAP's) are said to play a role in phosphate salvaging when cells are depleted or starved of phosphate and under oxidative stress. Thus PAP's are crucial for the cellular metabolism and energy transduction processes. PAP's have also been isolated from mammalian and fungal sources, although the physiological function of these enzymes has yet to be established [PMID 10510276]. Genes encoding such enzymes are also present in some bacteria, including cyanobacteria, but their role is not clear. It has been suggested that they prevent damage caused by generated by invaded host cells (mycobacteria) or by the light-harvesting complex (cyanobacteria) [PMID 11024303]. However, the enzyme of Burkholderia cenocepacia J2315 is induced by lack of phosphate and excreted from the cell, suggesting it may be involved in phosphate acquisition [PMID 19376213]. The PAP enzymes may exist in two forms: the inactive purple form, where the redox-active iron is in the ferric state, and the active pink form, where the iron is reduced to the ferrous state.The PAP's are expressed in a tissue specific manner and often exist as isozymes [PMID 16244908, 15375722]. The isozymes exhibit variation in molecular structure, substrate specficity and localization. Some PAP's, such as alkaline peroxidase / purple acid phosphatase from Solanum lycopersicum, are multifunctional enzymes that have both a purple acid phosphatase and an alkaline peroxidase function. These enzymes are hypothesized to function in the production of reactive oxygen species (ROS) [PMID 12473124]. The phosphatase and oxygen radical-generating activities of PAP's are functionally independent, similar to those of mammalian PAP [PMID 11890682].
